DNA replication in Gluconobacter aidae

Class: Genetic information processing. Proteins placed by automatic annotation (unreviewed entries).

Member: ribonucleoside-diphosphate reductase (EC 1.17.4.1). Genes: GFJ39_03295 (A0A7X1SNF5), GFJ39_03300 (A0A7X1SNH4)
  a 2'-deoxyribonucleoside 5'-diphosphate + [thioredoxin]-disulfide + H2O = a ribonucleoside 5'-diphosphate + [thioredoxin]-dithiol [RHEA:23252]
